A KEGG organism pathway
Organism: Trachemys scripta elegans (red-eared slider) (Eukaryotes > Animals > Reptiles > Testudines)
The steps and any description are KEGG's general ones. This genome's genes are matched to them by orthology.

[Reaction sequence 1]
1. L-Ornithine <=> L-Glutamate 5-semialdehyde. L-Ornithine + 2-Oxoglutarate <=> L-Glutamate 5-semialdehyde + L-Glutamate (R00667, EC 2.6.1.13). Catalysed by ornithine--oxo-acid transaminase: OAT (117880131).
2. L-Glutamate 5-semialdehyde <=> (S)-1-Pyrroline-5-carboxylate. L-Glutamate 5-semialdehyde <=> (S)-1-Pyrroline-5-carboxylate + H2O (R03314). Non-enzymatic.
3. (S)-1-Pyrroline-5-carboxylate <=> L-Proline. L-Proline + NAD+ <=> (S)-1-Pyrroline-5-carboxylate + NADH + H+ (R01248, EC 1.5.1.2). Catalysed by pyrroline-5-carboxylate reductase: PYCR3 (117873866). Alternatively: L-Proline + NADP+ <=> (S)-1-Pyrroline-5-carboxylate + NADPH + H+ (R01251, EC 1.5.1.2). Catalysed by pyrroline-5-carboxylate reductase: PYCR3.
4. L-Proline => (S)-1-Pyrroline-5-carboxylate. L-Proline + Quinone <=> (S)-1-Pyrroline-5-carboxylate + Hydroquinone (R01253, EC 1.5.5.2). Catalysed by proline dehydrogenase: 117888039.

[Reaction sequence 2]
1. L-Arginine <=> Guanidinoacetate. L-Arginine + Glycine <=> L-Ornithine + Guanidinoacetate (R00565, EC 2.1.4.1). Catalysed by glycine amidinotransferase: GATM (117883580).
2. Guanidinoacetate => Creatine. S-Adenosyl-L-methionine + Guanidinoacetate <=> S-Adenosyl-L-homocysteine + Creatine (R01883, EC 2.1.1.2). Catalysed by guanidinoacetate N-methyltransferase: GAMT (117868860).
3. Creatine => Phosphocreatine. ATP + Creatine <=> ADP + Phosphocreatine (R01881, EC 2.7.3.2). Catalysed by creatine kinase: CKB (117876650), CKMT2 (117879416), 117884323; creatine kinase M-type: CKM (117889252).
4. Phosphocreatine => Creatinine. Phosphocreatine <=> Creatinine + Orthophosphate (R07420). Non-enzymatic.

[Reaction sequence 3]
1. L-Glutamate => L-Glutamyl 5-phosphate. ATP + L-Glutamate <=> ADP + L-Glutamyl 5-phosphate (R00239, EC 2.7.2.11). Catalysed by delta-1-pyrroline-5-carboxylate synthetase: ALDH18A1 (117879910).
2. L-Glutamyl 5-phosphate => L-Glutamate 5-semialdehyde. L-Glutamate 5-semialdehyde + Orthophosphate + NADP+ <=> L-Glutamyl 5-phosphate + NADPH + H+ (R03313, EC 1.2.1.41). Catalysed by delta-1-pyrroline-5-carboxylate synthetase: ALDH18A1.
3. L-Glutamate 5-semialdehyde <=> (S)-1-Pyrroline-5-carboxylate. L-Glutamate 5-semialdehyde <=> (S)-1-Pyrroline-5-carboxylate + H2O (R03314). Non-enzymatic.
4. (S)-1-Pyrroline-5-carboxylate <=> L-Proline. Reaction R01251 (PYCR3), as in step 3 of reaction sequence 1.

[Reaction sequence 4]
1. L-Arginine => L-Ornithine. L-Arginine + H2O <=> L-Ornithine + Urea (R00551, EC 3.5.3.1). Catalysed by arginase: ARG1 (117874936), ARG2 (117876881).
2. L-Ornithine => Putrescine. L-Ornithine <=> Putrescine + CO2 (R00670, EC 4.1.1.17). Catalysed by ornithine decarboxylase: AZIN2 (117868245), ODC1 (117875301).

[Reaction sequence 5 (genes listed for only part of it)]
1. Putrescine => N-Acetylputrescine. Reaction R01156. No gene is listed for this step.
2. N-Acetylputrescine => N4-Acetylaminobutanal. N-Acetylputrescine + H2O + Oxygen <=> N4-Acetylaminobutanal + Ammonia + Hydrogen peroxide (R04025, EC 1.4.3.4). Catalysed by monoamine oxidase: 117868248, 117868259.
3. N4-Acetylaminobutanal => 4-Acetamidobutanoate. N4-Acetylaminobutanal + NAD+ + H2O <=> 4-Acetamidobutanoate + NADH + H+ (R05050, EC 1.2.1.3). Catalysed by aldehyde dehydrogenase (NAD+): ALDH3A2 (117867331), ALDH2 (117887953), ALDH16A1 (117888424); aldehyde dehydrogenase family 9 member A1: ALDH9A1 (117881335); aldehyde dehydrogenase family 7 member A1: ALDH7A1 (117878720).
4. 4-Acetamidobutanoate => 4-Aminobutanoate. Reaction R01987. No gene is listed for this step.

[Reaction sequence 6 (genes listed for only part of it)]
1. L-Arginine => Agmatine. Reaction R00566. No gene is listed for this step.
2. Agmatine => Putrescine. Reaction R01157. No gene is listed for this step.
3. New starting compound: S-Adenosyl-L-methionine => S-Adenosylmethioninamine. S-Adenosyl-L-methionine + H+ <=> S-Adenosylmethioninamine + CO2 (R00178, EC 4.1.1.50). Catalysed by S-adenosylmethionine decarboxylase: AMD1 (117875028).
4. S-Adenosylmethioninamine + Putrescine => Spermidine. S-Adenosylmethioninamine + Putrescine <=> 5'-Methylthioadenosine + Spermidine (R01920, EC 2.5.1.16). Catalysed by spermidine synthase: SRM (117868001).

[Further reactions]
* L-Glutamate 5-semialdehyde => L-Glutamate. L-Glutamate 5-semialdehyde + NADP+ + H2O <=> L-Glutamate + NADPH + H+ (R13148, EC 1.2.1.88). Catalysed by 1-pyrroline-5-carboxylate dehydrogenase: ALDH4A1 (117868071).
* L-Arginine => N(omega)-Hydroxyarginine. L-Arginine + Oxygen + NADPH + H+ <=> N(omega)-Hydroxyarginine + NADP+ + H2O (R00558, EC 1.14.13.39). Catalysed by nitric-oxide synthase, brain: NOS1 (117888179); nitric-oxide synthase, inducible: NOS2 (117867669); nitric-oxide synthase, endothelial: NOS3 (117871954).
* N(omega)-Hydroxyarginine => Nitric oxide. NADPH + 2 N(omega)-Hydroxyarginine + 2 Oxygen + H+ <=> NADP+ + 2 Nitric oxide + 2 L-Citrulline + 2 H2O (R00111, EC 1.14.13.39). Catalysed by nitric-oxide synthase, brain: NOS1; nitric-oxide synthase, inducible: NOS2; nitric-oxide synthase, endothelial: NOS3.
* 4-Guanidinobutanoate <=> 4-Aminobutanoate. 4-Guanidinobutanoate + H2O <=> 4-Aminobutanoate + Urea (R01990, EC 3.5.3.7). Catalysed by taurocyamine/4-guanidinobutanoate/3-guanidinopropanoate hydrolase: AGMAT (117867818).
* 4-Aminobutanoate => 4-Guanidinobutanoate. L-Arginine + 4-Aminobutanoate <=> L-Ornithine + 4-Guanidinobutanoate (R01989, EC 2.1.4.1). Catalysed by glycine amidinotransferase: GATM.
* 4-Aminobutanoate <=> Homocarnosine. ATP + L-Histidine + 4-Aminobutanoate <=> ADP + Orthophosphate + Homocarnosine (R01991, EC 6.3.2.11). Catalysed by carnosine synthase: CARNS1 (117876023).
* 4-Aminobutanoate => Homocarnosine. Homocarnosine + H2O <=> 4-Aminobutanoate + L-Histidine (R01992, EC 3.4.13.18, 3.4.13.20). Catalysed by beta-Ala-His dipeptidase: CNDP1 (117873297); cytosolic nonspecific dipeptidase: 117873296, CNDP2 (117873299).
* 4-Aminobutyraldehyde => 4-Aminobutanoate. 4-Aminobutyraldehyde + NADP+ + H2O <=> 4-Aminobutanoate + NADPH + H+ (R01986, EC 1.2.1.3). Catalysed by aldehyde dehydrogenase (NAD+): ALDH3A2, ALDH2, ALDH16A1; aldehyde dehydrogenase family 9 member A1: ALDH9A1; aldehyde dehydrogenase family 7 member A1: ALDH7A1.
* 4-Aminobutyraldehyde => 4-Aminobutanoate. 4-Aminobutyraldehyde + NAD+ + H2O <=> 4-Aminobutanoate + NADH + H+ (R02549, EC 1.2.1.3). Catalysed by aldehyde dehydrogenase (NAD+): ALDH3A2, ALDH2, ALDH16A1; aldehyde dehydrogenase family 9 member A1: ALDH9A1; aldehyde dehydrogenase family 7 member A1: ALDH7A1.
* Putrescine => N-Acetylputrescine. Acetyl-CoA + Putrescine <=> CoA + N-Acetylputrescine (R01154, EC 2.3.1.57). Catalysed by diamine N-acetyltransferase: SAT1 (117868845), 117869666, 117869667, 117869721, SATL1 (117882620).
* S-Adenosylmethioninamine + Spermidine => Spermine. S-Adenosylmethioninamine + Spermidine <=> 5'-Methylthioadenosine + Spermine (R02869, EC 2.5.1.22). Catalysed by spermine synthase: SMS (117868910).
* Spermine => Spermidine. Spermine + Oxygen + H2O <=> Spermidine + 3-Aminopropanal + Hydrogen peroxide (R09076, EC 1.5.3.16). Catalysed by spermine oxidase: SMOX (117877902).
* L-Glutamate 5-semialdehyde => L-Glutamate. L-Glutamate 5-semialdehyde + NAD+ + H2O <=> L-Glutamate + NADH + H+ (R00245, EC 1.2.1.88). Catalysed by 1-pyrroline-5-carboxylate dehydrogenase: ALDH4A1.
* (S)-1-Pyrroline-5-carboxylate => L-Glutamate. (S)-1-Pyrroline-5-carboxylate + NAD+ + 2 H2O <=> L-Glutamate + NADH + H+ (R00707, EC 1.2.1.88). Catalysed by 1-pyrroline-5-carboxylate dehydrogenase: ALDH4A1.
* L-Proline => Hydroxyproline. L-Proline + 2-Oxoglutarate + Oxygen <=> Hydroxyproline + Succinate + CO2 (R01252, EC 1.14.11.2). Catalysed by prolyl 4-hydroxylase: P4HA3 (117871329), P4HA1 (117881080), P4HA2 (117881525).
* L-1-Pyrroline-3-hydroxy-5-carboxylate => Hydroxyproline. Hydroxyproline + NAD+ <=> L-1-Pyrroline-3-hydroxy-5-carboxylate + NADH + H+ (R03291, EC 1.5.1.2). Catalysed by pyrroline-5-carboxylate reductase: PYCR3.
* L-1-Pyrroline-3-hydroxy-5-carboxylate => Hydroxyproline. Hydroxyproline + NADP+ <=> L-1-Pyrroline-3-hydroxy-5-carboxylate + NADPH + H+ (R03293, EC 1.5.1.2). Catalysed by pyrroline-5-carboxylate reductase: PYCR3.
* L-4-Hydroxyglutamate semialdehyde => L-erythro-4-Hydroxyglutamate. L-erythro-4-Hydroxyglutamate + NADH + H+ <=> L-4-Hydroxyglutamate semialdehyde + NAD+ + H2O (R05051, EC 1.2.1.88). Catalysed by 1-pyrroline-5-carboxylate dehydrogenase: ALDH4A1.
* L-erythro-4-Hydroxyglutamate => (4R)-4-Hydroxy-2-oxoglutarate. L-erythro-4-Hydroxyglutamate + 2-Oxoglutarate <=> (4R)-4-Hydroxy-2-oxoglutarate + L-Glutamate (R05052, EC 2.6.1.1). Catalysed by aspartate aminotransferase, cytoplasmic: GOT1L1 (117871776), GOT1 (117880213); aspartate aminotransferase, mitochondrial: GOT2 (117886862).
* (4R)-4-Hydroxy-2-oxoglutarate => Glyoxylate + Pyruvate. (4R)-4-Hydroxy-2-oxoglutarate <=> Pyruvate + Glyoxylate (R00471, EC 4.1.3.16). Catalysed by 4-hydroxy-2-oxoglutarate aldolase: HOGA1 (117880415).
* L-1-Pyrroline-3-hydroxy-5-carboxylate => L-erythro-4-Hydroxyglutamate. L-1-Pyrroline-3-hydroxy-5-carboxylate + NAD+ + 2 H2O <=> L-erythro-4-Hydroxyglutamate + NADH + H+ (R04444, EC 1.2.1.88). Catalysed by 1-pyrroline-5-carboxylate dehydrogenase: ALDH4A1.
* L-1-Pyrroline-3-hydroxy-5-carboxylate => L-erythro-4-Hydroxyglutamate. L-1-Pyrroline-3-hydroxy-5-carboxylate + NADP+ + 2 H2O <=> L-erythro-4-Hydroxyglutamate + NADPH + H+ (R04445, EC 1.2.1.88). Catalysed by 1-pyrroline-5-carboxylate dehydrogenase: ALDH4A1.
* D-Proline => 1-Pyrroline-2-carboxylate. D-Proline + Oxygen <=> 1-Pyrroline-2-carboxylate + Hydrogen peroxide (R02894, EC 1.4.3.3). Catalysed by D-amino-acid oxidase: DAO (117887919).
* Peptide => L-Proline. Peptide + H2O <=> L-Proline + Peptide (R00135, EC 3.4.11.5). Catalysed by cytosol aminopeptidase: LAP3 (117878111).
* trans-3-Hydroxy-L-proline => 1-Pyrroline-2-carboxylate. trans-3-Hydroxy-L-proline <=> 1-Pyrroline-2-carboxylate + H2O (R04374, EC 4.2.1.77). Catalysed by trans-L-3-hydroxyproline dehydratase: L3HYPDH (117876845).

This pathway is Arginine and proline metabolism - Trachemys scripta elegans (red-eared slider).
KEGG pathway tst00330
Class: Metabolism > Amino acid metabolism

[Modules complete in this genome]
* Polyamine biosynthesis, arginine => ornithine => putrescine (M00134)
* GABA biosynthesis, eukaryotes, putrescine => GABA (M00135)
* Creatine pathway (M00047)
* Proline biosynthesis, glutamate => proline (M00015)
* Proline degradation, proline => glutamate (M00970)
* Proline metabolism (M00972)
